Thiamine diphosphate biosynthesis in Gellertiella hungarica

Class: Cofactor biosynthesis. Proteins placed by automatic annotation (unreviewed entries).

Sub-pathway: thiamine phosphate from 4-amino-2-methyl-5-diphosphomethylpyrimidine and 4-methyl-5-(2-phosphoethyl)-thiazole
Step 1 of 1: thiamine phosphate synthase (EC 2.5.1.3). Genes: GGR23_003229 (A0A7W6J736)
  4-methyl-5-(2-phosphooxyethyl)-thiazole + 4-amino-2-methyl-5-(diphosphooxymethyl)pyrimidine + H(+) = thiamine phosphate + diphosphate [RHEA:22328]
  2-(2-carboxy-4-methylthiazol-5-yl)ethyl phosphate + 4-amino-2-methyl-5-(diphosphooxymethyl)pyrimidine + 2 H(+) = thiamine phosphate + CO2 + diphosphate [RHEA:47848]
  2-[(2R,5Z)-2-carboxy-4-methylthiazol-5(2H)-ylidene]ethyl phosphate + 4-amino-2-methyl-5-(diphosphooxymethyl)pyrimidine + 2 H(+) = thiamine phosphate + CO2 + diphosphate [RHEA:47844]

Not placed at a step:
Member: phosphomethylpyrimidine synthase (EC 4.1.99.17). Genes: thiC (GGR23_003233, A0A7W6NL01)
  5-amino-1-(5-phospho-beta-D-ribosyl)imidazole + S-adenosyl-L-methionine = 4-amino-2-methyl-5-(phosphooxymethyl)pyrimidine + CO + 5'-deoxyadenosine + formate + L-methionine + 3 H(+) [RHEA:24840]
Member: thiazole synthase (EC 2.8.1.10). Genes: thiG (GGR23_003230, A0A7W6J8P7)
  [ThiS sulfur-carrier protein]-C-terminal-Gly-aminoethanethioate + 2-iminoacetate + 1-deoxy-D-xylulose 5-phosphate = [ThiS sulfur-carrier protein]-C-terminal Gly-Gly + 2-[(2R,5Z)-2-carboxy-4-methylthiazol-5(2H)-ylidene]ethyl phosphate + 2 H2O + H(+) [RHEA:26297]
Other members. Genes: GGR23_003228 (A0A7W6J730), GGR23_003232 (A0A7W6J751)
